Organism: Allium sativum
Source: MapMan bin assignment (PLAZA 5.0)

Genes assigned to this bin (2):
- Asa1G02037
- Asa4G02314

MapMan bin: Chromatin organisation > post-translational histone modification > histone deacetylation > HD1 histone deacetylase family > class-I histone deacetylase activities > SNL-HDA19 histone deacetylase complex > associated component SAP30
Identifier: 12.3.2.1.1.2.4
Parent bin: Chromatin organisation > post-translational histone modification > histone deacetylation > HD1 histone deacetylase family > class-I histone deacetylase activities > SNL-HDA19 histone deacetylase complex
